# Tmem268
Organism: Mus musculus (translated from human by orthology)
Evidence: text mining, prediction, high-throughput screens or automatic expansion of pathway diagrams; not curated as such by hand
Identifier: Q8R239
Protein name: Transmembrane protein 268

Text-mined or predicted regulation:
1. Transcription factors without a cited paper, each regulates transcription of Tmem268: Atf4 [HOCOMOCO, ReMap, DoRothEA confidence C]; Cebpa, Ctcf, E2f4, Egr1, Fos, Gata3, Hnf4a, Mitf, Stat1, Tfap2c [PAZAR, DoRothEA confidence D]; E2f6, Ebf1 [ENCODE-proximal]; Foxa1 [ENCODE-proximal, PAZAR, DoRothEA confidence D]; Nr1h3 [ReMap, DoRothEA confidence D]